Cysteine biosynthesis I

Organism: Arabidopsis thaliana
Source: Plant Reactome R-ATH-1119331; GO: L-cysteine biosynthetic process (GO:0019344)

Inferred computationally, by protein orthology, from the curated rice pathway; names of forms and residue numbers follow that pathway's proteins.

Parent pathway: Amino acid biosynthesis

Steps in order:

Step 1. Serine O-acetyltransferase
L-Ser + Ac-CoA => OAcSer + CoA-SH
Location: cytosol
Catalysed by: Serine O-acetyltransferase, L-serine O-acetyltransferase activity (EC 2.3.1.30)
Where:
  L-Ser = L-serine zwitterion
  Ac-CoA = acetyl-CoA(4-)
  OAcSer = O-acetyl-L-serine
  CoA-SH = coenzyme A(4-)
  Serine O-acetyltransferase = any of SERAT1;1, Homologues of serine O-acetyltransferase (LOC_OS03G04140.1), Homologues of serine acetyltransferase protein (LOC_OS03G08660.1)
  Homologues of serine O-acetyltransferase (LOC_OS03G04140.1) = any of ATSERAT3;1, SERAT3;2
  Homologues of serine acetyltransferase protein (LOC_OS03G08660.1) = any of SERAT2;2, SERAT2;1
Next: step 2

Step 2. Cysteine synthase
OAcSer + H2S => L-Cys + CH3COO-
Location: cytosol
Catalysed by: Cysteine synthase, cysteine synthase activity (EC 2.5.1.47)
Where:
  H2S = hydrosulfide
  L-Cys = L-cysteine zwitterion
  CH3COO- = acetic acid
  Cysteine synthase = any of Homologues of cysteine synthase (LOC_OS03G53650.1), Homologues of cysteine synthase (LOC_OS01G74650.1)
  Homologues of cysteine synthase (LOC_OS03G53650.1) = any of OASA2, OASA1
  Homologues of cysteine synthase (LOC_OS01G74650.1) = any of OASB, OASC

Genes (9): ATSERAT3;1, OASA1, OASA2, OASB, OASC, SERAT1;1, SERAT2;1, SERAT2;2, SERAT3;2